Pathway: Mycolic acid biosynthesis - Streptomyces globisporus
KEGG pathway sgb00074
Organism: Streptomyces globisporus (Prokaryotes > Bacteria > Actinomycetota > Streptomyces)
Genes are placed on KEGG's reference pathway by orthology. The organism may not use every step.
Class: Metabolism > Lipid metabolism

Mycolic acids are alpha-alkyl, beta-hydroxy long-chain fatty acids, which are essential components of the cell walls of mycobacteria and related bacteria such as Nocardia and Rhodococcus. The structures of mycolic acids are composed of a meromycolic chain and an alpha-branch. Functional groups and carbon chain lengths vary depending on the genus, species and strain levels of bacteria. Corynebacteria also synthesize mycolic acids, called corynomycolic acids, which are shorter and less modified than mycobacterial mycolic acids. In mycobacteria, the biosynthetic pathway starts with de novo synthesis and elongation of fatty acids by FAS I and FAS II, respectively. FAS II products undergo further elongation, desaturation and modification to produce meromycolic acids, while carboxylation of very-long-chain acyl-CoA further elongated by FAS I yields carboxyacyl-CoA (alpha-branch). Mycolic beta-ketoester formed by condensation of the activated meromycolic chain and the carboxylated acyl chain, upon reduction, leads to the mature mycolate, TMM (trehalose monomycolate). Mycolyltransferase (Ag85) then catalyzes the transfer of a mycolate from TMM to the cell wall arabinogalactan and to other TMMs to form mAGP and TDM (trehalose dimycolate), respectively.

## Reactions
  Acetyl-CoA => Malonyl-CoA. ATP + Acetyl-CoA + HCO3- <=> ADP + Orthophosphate + Malonyl-CoA (R00742, EC 6.4.1.2). Catalysed by acetyl-CoA/propionyl-CoA/long-chain acyl-CoA carboxylase, biotin carboxylase, biotin carboxyl carrier protein: WQO_22460.
  Malonyl-CoA + Acyl-carrier protein => Malonyl-[acyl-carrier protein]. Malonyl-CoA + Acyl-carrier protein <=> CoA + Malonyl-[acyl-carrier protein] (R01626, EC 2.3.1.39). Catalysed by [acyl-carrier-protein] S-malonyltransferase: WQO_09925, WQO_29955.
  Long-chain trans-2-enoyl-[acyl-carrier protein] => Long-chain acyl-[acyl-carrier protein]. Long-chain acyl-[acyl-carrier protein] + NAD+ <=> Long-chain trans-2-enoyl-[acyl-carrier protein] + NADH + H+ (R13261, EC 1.3.1.118). Catalysed by meromycolic acid enoyl-[acyl-carrier protein] reductase: WQO_06910.
  Very-long-chain trans-2-enoyl-[acyl-carrier protein] => Very-long-chain acyl-[acyl-carrier protein]. Very-long-chain acyl-[acyl-carrier protein] + NAD+ <=> Very-long-chain trans-2-enoyl-[acyl-carrier protein] + NADH + H+ (R13265, EC 1.3.1.118). Catalysed by meromycolic acid enoyl-[acyl-carrier protein] reductase: WQO_06910.
  Ultra-long-chain mono-unsaturated trans-2-enoyl-[acyl-carrier protein] => Ultra-long-chain mono-unsaturated acyl-[acyl-carrier protein]. Ultra-long-chain mono-unsaturated acyl-[acyl-carrier protein] + NAD+ <=> Ultra-long-chain mono-unsaturated trans-2-enoyl-[acyl-carrier protein] + NADH + H+ (R13269, EC 1.3.1.118). Catalysed by meromycolic acid enoyl-[acyl-carrier protein] reductase: WQO_06910.
  Ultra-long-chain di-unsaturated trans-2-enoyl-[acyl-carrier protein] => Ultra-long-chain di-unsaturated acyl-[acyl-carrier protein]. Ultra-long-chain di-unsaturated acyl-[acyl-carrier protein] + NAD+ <=> Ultra-long-chain di-unsaturated trans-2-enoyl-[acyl-carrier protein] + NADH + H+ (R13273, EC 1.3.1.118). Catalysed by meromycolic acid enoyl-[acyl-carrier protein] reductase: WQO_06910.
  Very-long-chain acyl-CoA => Very-long-chain alpha-carboxyacyl-CoA. ATP + Very-long-chain acyl-CoA + HCO3- <=> ADP + Orthophosphate + Very-long-chain alpha-carboxyacyl-CoA (R13256, EC 6.4.1.-). Catalysed by acetyl-CoA/propionyl-CoA/long-chain acyl-CoA carboxylase, biotin carboxylase, biotin carboxyl carrier protein: WQO_22460; propionyl-CoA/long-chain acyl-CoA carboxylase carboxyl transferase subunit: WQO_22480; acyl-CoA carboxylase epsilon subunit: WQO_22475.
  Apo-[acyl-carrier protein] => Acyl-carrier protein. CoA + Apo-[acyl-carrier protein] <=> Adenosine 3',5'-bisphosphate + Acyl-carrier protein (R01625, EC 2.7.8.7). Catalysed by holo-[acyl-carrier protein] synthase: WQO_21630; enterobactin synthetase component D / holo-[acyl-carrier protein] synthase: WQO_31885.

## Other genes on the map
  WQO_00155: phosphopantetheine-binding protein [K02078]
  WQO_01905: acyl carrier protein [K02078]
  WQO_03780: acyl carrier protein [K02078]
  WQO_09935: acyl carrier protein [K02078]
  WQO_28560: acyl carrier protein [K02078]
  WQO_29970: polyketide-8 synthase acyl carrier protein [K02078]
  WQO_30040: polyketide-8 synthase acyl carrier protein [K02078]
  WQO_30535: acyl-ACP desaturase [K03921; EC 1.14.19.2, 1.14.19.11, 1.14.19.26]

## Compounds on the reference map, across all species
Acetyl-CoA; D-Glucose; Malonyl-CoA; Acyl-carrier protein; alpha,alpha-Trehalose; Malonyl-[acyl-carrier protein]; Long-chain acyl-CoA; Apo-[acyl-carrier protein]; Long-chain acyl-[acyl-carrier protein]; Very-long-chain acyl-CoA; Glucose monomycolate; Very-long-chain alpha-carboxyacyl-CoA; Long-chain 3-oxoacyl-[acyl-carrier protein]; Long-chain (3R)-3-hydroxyacyl-[acyl-carrier protein]; Long-chain trans-2-enoyl-[acyl-carrier protein]; Very-long-chain acyl-[acyl-carrier protein]; Very-long-chain 3-oxoacyl-[acyl-carrier protein]; Very-long-chain (3R)-3-hydroxyacyl-[acyl-carrier protein]; Very-long-chain trans-2-enoyl-[acyl-carrier protein]; Ultra-long-chain mono-unsaturated acyl-[acyl-carrier protein]; Ultra-long-chain mono-unsaturated 3-oxo-fatty acyl-[acyl-carrier protein]; Ultra-long-chain mono-unsaturated (3R)-3-hydroxyacyl-[acyl-carrier protein]; Ultra-long-chain mono-unsaturated trans-2-enoyl-[acyl-carrier protein]; Ultra-long-chain di-unsaturated acyl-[acyl-carrier protein]; Ultra-long-chain di-unsaturated 3-oxo-fatty acyl-[acyl-carrier protein]; Ultra-long-chain di-unsaturated (3R)-3-hydroxyacyl-[acyl-carrier protein]; Ultra-long-chain di-unsaturated trans-2-enoyl-[acyl-carrier protein]; Meromycolic acid; Meromycoloyl-[acp Pks13]; Trehalose mycolic-beta-ketoester; Trehalose monomycolate; Trehalose dimycolate; Mycolic acid; mAGP

## Related pathways
  Fatty acid biosynthesis; Starch and sucrose metabolism; Arabinogalactan biosynthesis - Mycobacterium
